ABC transporters - Acetoanaerobium noterae
KEGG pathway anot02010
Organism: Acetoanaerobium noterae (Prokaryotes > Bacteria > Clostridia > Acetoanaerobium)
Genes are placed on KEGG's reference pathway by orthology. The organism may not use every step.
Only part of this genome's gene assignments is listed here.
Class: Environmental Information Processing > Membrane transport

[Interactions and regulation (reference wiring, genes placed by orthology)]
Tungstate is linked to tupA (relation type not given).
Spermidine/Putrescine is linked to the complex of potA_2/potA_3 + potB_1/potB_2 + potD_1/potD_2 (relation type not given).
Lipoprotein is linked to lolE (relation type not given).
L-Arginine/L-Lysine/L-Histidine is linked to the complex of artQ + glnQ (relation type not given).
Maltose/Maltodextrin is linked to msmX (relation type not given).
Galactose oligosaccharide/Cyclomaltodextrin/Maltodextrin is linked to msmX (relation type not given).
L-Valine/L-Leucine/L-Isoleucine is linked to livH (relation type not given).
Melibiose/Raffinose/Isomaltotriose is linked to msmX (relation type not given).
Mannitol/D-Sorbitol is linked to msmX (relation type not given).
D-Methionine is linked to the complex of metN + metI (relation type not given).
Sucrose/Maltose/alpha,alpha-Trehalose is linked to msmX (relation type not given).
Oligopeptide is linked to oppA (relation type not given).
Cellobiose is linked to msmX (relation type not given).
alpha-1,5-L-Arabinobiose/alpha-1,5-L-Arabinotriose/alpha-1,5-L-Arabinotetraose is linked to msmX (relation type not given).
Chitobiose is linked to msmX (relation type not given).
D-Glucose/D-Mannose is linked to msmX (relation type not given).
Adenosine/Inosine/Uridine is linked to the complex of tmpC_1/tmpC_2 + rbsA_1/mglA (relation type not given).
Zinc cation is linked to the complex of znuC + znuB + znuA (relation type not given).
D-Xylose is linked to xylF (relation type not given).
AI-2/D-Ribose/D-Xylose is linked to rbsC_3 (relation type not given).
Cobalt ion is linked to the complex of cbiO + cbiN (relation type not given).
Nickel is linked to cbiO (relation type not given).
Biotin is linked to bioY (relation type not given).
Biotin is linked to the complex of ecfA1 + bioY (relation type not given).

[Genes]
livH (ANDSL2_21470): branched-chain amino acid transport system permease protein [K01997]
cbiO (ANDSL2_02580): cobalt/nickel transport system ATP-binding protein [K02006]
cbiN (ANDSL2_16390): cobalt/nickel transport protein [K02009]
metN (ANDSL2_16240): D-methionine transport system ATP-binding protein [K02071]
metI (ANDSL2_16230): D-methionine transport system permease protein [K02072]
bioY (ANDSL2_23570): biotin transport system substrate-specific component [K03523]
tupA (ANDSL2_08710): tungstate transport system substrate-binding protein [K05772]
tmpC_1 (ANDSL2_03370): basic membrane protein A and related proteins [K07335]
tmpC_2 (ANDSL2_11130): basic membrane protein A and related proteins [K07335]
lolE (ANDSL2_24900): lipoprotein-releasing system permease protein [K09808]
znuA (ANDSL2_16410): zinc transport system substrate-binding protein [K09815]
znuB (ANDSL2_06030): zinc transport system permease protein [K09816]
znuC (ANDSL2_06020): zinc transport system ATP-binding protein [K09817; EC 7.2.2.20]
msmX (ANDSL2_12240): multiple sugar transport system ATP-binding protein [K10112; EC 7.5.2.-]
rbsC_3 (ANDSL2_23680): ribose transport system permease protein [K10440]
xylF (ANDSL2_05360): D-xylose transport system substrate-binding protein [K10543]
xylH (ANDSL2_05390): putative multiple sugar transport system permease protein [K10547]
xylG_1 (ANDSL2_05380): putative multiple sugar transport system ATP-binding protein [K10548; EC 7.5.2.-]
potD_1 (ANDSL2_12110): spermidine/putrescine transport system substrate-binding protein [K11069]
potD_2 (ANDSL2_17200): spermidine/putrescine transport system substrate-binding protein [K11069]
potB_1 (ANDSL2_12090): spermidine/putrescine transport system permease protein [K11071]
potB_2 (ANDSL2_17220): spermidine/putrescine transport system permease protein [K11071]
potA_2 (ANDSL2_12080): spermidine/putrescine transport system ATP-binding protein [K11072; EC 7.6.2.11]
potA_3 (ANDSL2_17230): spermidine/putrescine transport system ATP-binding protein [K11072; EC 7.6.2.11]
oppA (ANDSL2_05810): oligopeptide transport system substrate-binding protein [K15580]
ecfA1 (ANDSL2_21110): energy-coupling factor transport system ATP-binding protein [K16786; EC 7.-.-.-]
artQ (ANDSL2_15680): arginine/lysine/histidine transport system permease protein [K17077]
yheI (ANDSL2_02790): ATP-binding cassette, subfamily B, multidrug efflux pump [K18889]
glnQ (ANDSL2_15670): arginine/lysine/histidine transport system ATP-binding protein [K23060; EC 7.4.2.1]
rbsA_1 (ANDSL2_03380): general nucleoside transport system ATP-binding protein [K23537]
mglA (ANDSL2_11140): general nucleoside transport system ATP-binding protein [K23537]
